Biotin metabolism - Coxiella endosymbiont of Amblyomma nuttalli
KEGG pathway ceno00780
Organism: Coxiella endosymbiont of Amblyomma nuttalli (Prokaryotes > Bacteria > other Gammaproteobacteria > Coxiella)
Derived from the reference map by orthology, which does not show that the pathway is active here.
Class: Metabolism > Metabolism of cofactors and vitamins

## Biotin biosynthesis, pimeloyl-ACP/CoA => biotin (module M00123, complete in this genome)
1. Pimeloyl-[acyl-carrier protein] => 8-Amino-7-oxononanoate. Pimeloyl-[acyl-carrier protein] + L-Alanine <=> 8-Amino-7-oxononanoate + Acyl-carrier protein + CO2 (R10124, EC 2.3.1.47). Catalysed by 8-amino-7-oxononanoate synthase: CEAn_00399.
2. New starting compound: Pimeloyl-CoA => 8-Amino-7-oxononanoate. Pimeloyl-CoA + L-Alanine <=> 8-Amino-7-oxononanoate + CoA + CO2 (R03210, EC 2.3.1.47). Catalysed by 8-amino-7-oxononanoate synthase: CEAn_00399.
3. 8-Amino-7-oxononanoate => 7,8-Diaminononanoate. S-Adenosyl-L-methionine + 8-Amino-7-oxononanoate <=> S-Adenosyl-4-methylthio-2-oxobutanoate + 7,8-Diaminononanoate (R03231, EC 2.6.1.62). Catalysed by adenosylmethionine---8-amino-7-oxononanoate aminotransferase: CEAn_00397.
4. 7,8-Diaminononanoate => Dethiobiotin. ATP + 7,8-Diaminononanoate + CO2 <=> ADP + Orthophosphate + Dethiobiotin (R03182, EC 6.3.3.3). Catalysed by dethiobiotin synthetase: CEAn_00402.
5. Dethiobiotin => Biotin. Dethiobiotin + Sulfur donor + 2 S-Adenosyl-L-methionine + 2 e- + 2 H+ <=> Biotin + 2 L-Methionine + 2 5'-Deoxyadenosine (R01078, EC 2.8.1.6). Catalysed by biotin synthase: CEAn_00398.

## Pimeloyl-ACP biosynthesis, BioC-BioH pathway, malonyl-ACP => pimeloyl-ACP (module M00572, partly present)
1. Malonyl-[acyl-carrier protein] => Malonyl-[acp] methyl ester. S-Adenosyl-L-methionine + Malonyl-[acyl-carrier protein] <=> S-Adenosyl-L-homocysteine + Malonyl-[acp] methyl ester (R09543, EC 2.1.1.197). Catalysed by malonyl-CoA O-methyltransferase: CEAn_00401, CEAn_00470.
2. Malonyl-[acp] methyl ester => 3-Ketoglutaryl-[acp] methyl ester. Malonyl-[acp] methyl ester + Malonyl-[acyl-carrier protein] <=> 3-Ketoglutaryl-[acp] methyl ester + CO2 + Acyl-carrier protein (R10115, EC 2.3.1.179). Catalysed by 3-oxoacyl-[acyl-carrier-protein] synthase II: CEAn_00599.
3. 3-Ketoglutaryl-[acp] methyl ester => 3-Hydroxyglutaryl-[acp] methyl ester. 3-Ketoglutaryl-[acp] methyl ester + NADPH + H+ <=> 3-Hydroxyglutaryl-[acp] methyl ester + NADP+ (R10116, EC 1.1.1.100). Catalysed by 3-oxoacyl-[acyl-carrier protein] reductase: CEAn_00601.
4. 3-Hydroxyglutaryl-[acp] methyl ester => Enoylglutaryl-[acp] methyl ester. 3-Hydroxyglutaryl-[acp] methyl ester <=> Enoylglutaryl-[acp] methyl ester + H2O (R10117, EC 4.2.1.59). Catalysed by 3-hydroxyacyl-[acyl-carrier-protein] dehydratase: CEAn_00169.
5. Enoylglutaryl-[acp] methyl ester => Glutaryl-[acp] methyl ester. Reaction R10118. No gene is listed for this step.
6. Glutaryl-[acp] methyl ester => 3-Ketopimeloyl-[acp] methyl ester. Glutaryl-[acp] methyl ester + Malonyl-[acyl-carrier protein] <=> 3-Ketopimeloyl-[acp] methyl ester + CO2 + Acyl-carrier protein (R10119, EC 2.3.1.179). Catalysed by 3-oxoacyl-[acyl-carrier-protein] synthase II: CEAn_00599.
7. 3-Ketopimeloyl-[acp] methyl ester => 3-Hydroxypimeloyl-[acp] methyl ester. 3-Ketopimeloyl-[acp] methyl ester + NADPH + H+ <=> 3-Hydroxypimeloyl-[acp] methyl ester + NADP+ (R10120, EC 1.1.1.100). Catalysed by 3-oxoacyl-[acyl-carrier protein] reductase: CEAn_00601.
8. 3-Hydroxypimeloyl-[acp] methyl ester => Enoylpimeloyl-[acp] methyl ester. 3-Hydroxypimeloyl-[acp] methyl ester <=> Enoylpimeloyl-[acp] methyl ester + H2O (R10121, EC 4.2.1.59). Catalysed by 3-hydroxyacyl-[acyl-carrier-protein] dehydratase: CEAn_00169.
9. Enoylpimeloyl-[acp] methyl ester => Pimeloyl-[acyl-carrier protein] methyl ester. Reaction R10122. No gene is listed for this step.
10. Pimeloyl-[acyl-carrier protein] methyl ester => Pimeloyl-[acyl-carrier protein]. Pimeloyl-[acyl-carrier protein] methyl ester + H2O <=> Pimeloyl-[acyl-carrier protein] + Methanol (R09725, EC 3.1.1.85). Catalysed by pimeloyl-[acyl-carrier protein] methyl ester esterase: CEAn_00400.

## Further reactions
8-Amino-7-(carboxyamino)nonanoate => Dethiobiotin. 8-Amino-7-(carboxyamino)nonanoate + ATP <=> Dethiobiotin + ADP + Orthophosphate (R12934, EC 6.3.3.3). Catalysed by dethiobiotin synthetase: CEAn_00402.
Biotin => Biotinyl-5'-AMP. ATP + Biotin <=> Diphosphate + Biotinyl-5'-AMP (R01074, EC 6.3.4.15). Catalysed by BirA family transcriptional regulator, biotin operon repressor / biotin---[acetyl-CoA-carboxylase] ligase: CEAn_00403.
Biotinyl-5'-AMP => Holo-[carboxylase]. Biotinyl-5'-AMP + Apo-[carboxylase] <=> AMP + Holo-[carboxylase] (R05145, EC 6.3.4.15). Catalysed by BirA family transcriptional regulator, biotin operon repressor / biotin---[acetyl-CoA-carboxylase] ligase: CEAn_00403.

## Modules complete in this genome
Biotin biosynthesis, pimeloyl-ACP/CoA => biotin (M00123)
